A KEGG organism pathway
Organism: Methanobacterium sp. BAmetb5 (Prokaryotes > Archaea > Methanobacteriota > Methanobacterium)
The steps and any description are KEGG's general ones. This genome's genes are matched to them by orthology.

Genes:
CIT02_03850: single-stranded DNA-binding protein [K07462; EC 3.1.-.-]
CIT02_07300: phosphoesterase [K07462; EC 3.1.-.-]
CIT02_01835: transcriptional regulator [K03655; EC 5.6.2.4]
CIT02_08945: hypothetical protein [K03655; EC 5.6.2.4]
CIT02_07750: replication protein A [K07466]

The pathway described above: Homologous recombination - Methanobacterium sp. BAmetb5
KEGG pathway meto03440
Class: Genetic Information Processing > Replication and repair

Homologous recombination (HR) is essential for the accurate repair of DNA double-strand breaks (DSBs), potentially lethal lesions. HR takes place in the late S-G2 phase of the cell cycle and involves the generation of a single-stranded region of DNA, followed by strand invasion, formation of a Holliday junction, DNA synthesis using the intact strand as a template, branch migration and resolution. It is investigated that RecA/Rad51 family proteins play a central role. The breast cancer susceptibility protein Brca2 and the RecQ helicase BLM (Bloom syndrome mutated) are tumor suppressors that maintain genome integrity, at least in part, through HR.
